# Multi-process regulation > calcium-dependent signalling > SnRK2-interacting calcium sensor activities > SRC1-clade calcium sensor

Organism: Olea europaea
Source: MapMan bin assignment (PLAZA 5.0)

Genes assigned to this bin (2):
- Oeu060704.1
- Oeu037947.1

Identifier: 27.7.3.3
Parent bin: Multi-process regulation > calcium-dependent signalling > SnRK2-interacting calcium sensor activities
